# Vancomycin resistance - Sagittula sp. MA-2
KEGG pathway sagz01502
Organism: Sagittula sp. MA-2 (Prokaryotes > Bacteria > Alphaproteobacteria > Sagittula)
Genes are placed on KEGG's reference pathway by orthology. The organism may not use every step.
Class: Human Diseases > Drug resistance: antimicrobial

## Genes
- QNI11_14680: D-alanine--D-alanine ligase [K01921; EC 6.3.2.4]
- alr (QNI11_08235): (GenBank) alanine racemase [K01775; EC 5.1.1.1]
- murF (QNI11_14725): (GenBank) UDP-N-acetylmuramoyl-tripeptide--D-alanyl-D-alanine ligase [K01929; EC 6.3.2.10]
- mraY (QNI11_14720): (GenBank) phospho-N-acetylmuramoyl-pentapeptide-transferase [K01000; EC 2.7.8.13]
- murG (QNI11_14700): (GenBank) undecaprenyldiphospho-muramoylpentapeptide beta-N-acetylglucosaminyltransferase [K02563; EC 2.4.1.227]
